# Thecc1EG015119 targets

Organism: Theobroma cacao
Source: PlantRegMap
Method: promoter scan with the factor's binding motif, no further support

Genes with the motif in their promoter (438):
Thecc1EG000053, Thecc1EG000231, Thecc1EG000232, Thecc1EG000264, Thecc1EG000289, Thecc1EG000317, Thecc1EG000342, Thecc1EG000392, Thecc1EG000476, Thecc1EG000527, Thecc1EG000557, Thecc1EG000681, Thecc1EG000691, Thecc1EG000751, Thecc1EG000752, Thecc1EG000767, Thecc1EG000925, Thecc1EG001066, Thecc1EG001181, Thecc1EG001196, Thecc1EG001238, Thecc1EG001333, Thecc1EG001400, Thecc1EG001508, Thecc1EG001596,
Thecc1EG001909, Thecc1EG001981, Thecc1EG001998, Thecc1EG002133, Thecc1EG002159, Thecc1EG002179, Thecc1EG002310, Thecc1EG002332, Thecc1EG002429, Thecc1EG002441, Thecc1EG002445, Thecc1EG002551, Thecc1EG002597, Thecc1EG002740, Thecc1EG002957, Thecc1EG003182, Thecc1EG003217, Thecc1EG003445, Thecc1EG003773, Thecc1EG003775, Thecc1EG003850, Thecc1EG004275, Thecc1EG004291, Thecc1EG004493, Thecc1EG004584,
Thecc1EG004612, Thecc1EG004659, Thecc1EG004732, Thecc1EG004748, Thecc1EG004835, Thecc1EG004881, Thecc1EG005007, Thecc1EG005009, Thecc1EG005011, Thecc1EG005123, Thecc1EG005233, Thecc1EG005278, Thecc1EG005460, Thecc1EG005484, Thecc1EG005600, Thecc1EG005686, Thecc1EG005796, Thecc1EG005857, Thecc1EG005859, Thecc1EG005919, Thecc1EG005929, Thecc1EG005930, Thecc1EG005987, Thecc1EG006197, Thecc1EG006199,
Thecc1EG006232, Thecc1EG006292, Thecc1EG006308, Thecc1EG006350, Thecc1EG006448, Thecc1EG006455, Thecc1EG006651, Thecc1EG006701, Thecc1EG006708, Thecc1EG006732, Thecc1EG006772, Thecc1EG006940, Thecc1EG006941, Thecc1EG006964, Thecc1EG007022, Thecc1EG007036, Thecc1EG007086, Thecc1EG007138, Thecc1EG007348, Thecc1EG007486, Thecc1EG007570, Thecc1EG007575, Thecc1EG007591, Thecc1EG007599, Thecc1EG007669,
Thecc1EG007675, Thecc1EG007683, Thecc1EG007700, Thecc1EG007702, Thecc1EG007722, Thecc1EG007751, Thecc1EG007766, Thecc1EG008119, Thecc1EG008212, Thecc1EG008213, Thecc1EG008825, Thecc1EG009618, Thecc1EG009774, Thecc1EG010340, Thecc1EG010341, Thecc1EG010500, Thecc1EG010711, Thecc1EG010757, Thecc1EG010819, Thecc1EG010860, Thecc1EG010884, Thecc1EG010891, Thecc1EG010975, Thecc1EG010982, Thecc1EG011060,
Thecc1EG011139, Thecc1EG011372, Thecc1EG011431, Thecc1EG011632, Thecc1EG011696, Thecc1EG011697, Thecc1EG011783, Thecc1EG011789, Thecc1EG012173, Thecc1EG012181, Thecc1EG012210, Thecc1EG012276, Thecc1EG012327, Thecc1EG012395, Thecc1EG012538, Thecc1EG012576, Thecc1EG012621, Thecc1EG013827, Thecc1EG013953, Thecc1EG014004, Thecc1EG014211, Thecc1EG014308, Thecc1EG014388, Thecc1EG014390, Thecc1EG014391,
Thecc1EG014560, Thecc1EG014603, Thecc1EG014633, Thecc1EG014656, Thecc1EG014784, Thecc1EG014812, Thecc1EG014817, Thecc1EG014830, Thecc1EG014869, Thecc1EG014873, Thecc1EG014924, Thecc1EG014929, Thecc1EG015010, Thecc1EG015196, Thecc1EG015252, Thecc1EG015285, Thecc1EG015357, Thecc1EG015358, Thecc1EG015384, Thecc1EG015499, Thecc1EG015567, Thecc1EG015723, Thecc1EG015874, Thecc1EG015977, Thecc1EG015982,
Thecc1EG016039, Thecc1EG016111, Thecc1EG016198, Thecc1EG016199, Thecc1EG016216, Thecc1EG016330, Thecc1EG016352, Thecc1EG016492, Thecc1EG016550, Thecc1EG016652, Thecc1EG016674, Thecc1EG016759, Thecc1EG016802, Thecc1EG016815, Thecc1EG016925, Thecc1EG016975, Thecc1EG017031, Thecc1EG017080, Thecc1EG017185, Thecc1EG017307, Thecc1EG017337, Thecc1EG017468, Thecc1EG017718, Thecc1EG017930, Thecc1EG017944,
Thecc1EG018404, Thecc1EG018471, Thecc1EG018496, Thecc1EG018562, Thecc1EG018563, Thecc1EG018571, Thecc1EG018695, Thecc1EG019106, Thecc1EG019390, Thecc1EG019432, Thecc1EG019471, Thecc1EG019740, Thecc1EG019762, Thecc1EG019937, Thecc1EG020055, Thecc1EG020125, Thecc1EG020128, Thecc1EG020264, Thecc1EG020265, Thecc1EG020465, Thecc1EG020478, Thecc1EG020619, Thecc1EG020704, Thecc1EG020708, Thecc1EG020856,
Thecc1EG021214, Thecc1EG021273, Thecc1EG021297, Thecc1EG021347, Thecc1EG021524, Thecc1EG021636, Thecc1EG021710, Thecc1EG021771, Thecc1EG021809, Thecc1EG021847, Thecc1EG021849, Thecc1EG021854, Thecc1EG021855, Thecc1EG021873, Thecc1EG021958, Thecc1EG021961, Thecc1EG021987, Thecc1EG022043, Thecc1EG022122, Thecc1EG022190, Thecc1EG022350, Thecc1EG022427, Thecc1EG022852, Thecc1EG023008, Thecc1EG023187,
Thecc1EG023669, Thecc1EG024322, Thecc1EG024637, Thecc1EG024720, Thecc1EG024725, Thecc1EG024939, Thecc1EG024944, Thecc1EG025025, Thecc1EG025027, Thecc1EG025150, Thecc1EG025152, Thecc1EG025157, Thecc1EG025164, Thecc1EG025211, Thecc1EG025474, Thecc1EG025587, Thecc1EG026188, Thecc1EG026287, Thecc1EG026380, Thecc1EG026479, Thecc1EG026506, Thecc1EG026596, Thecc1EG026604, Thecc1EG026614, Thecc1EG026620,
Thecc1EG026627, Thecc1EG026651, Thecc1EG026738, Thecc1EG026751, Thecc1EG026840, Thecc1EG026888, Thecc1EG027015, Thecc1EG027087, Thecc1EG027129, Thecc1EG027643, Thecc1EG027764, Thecc1EG027810, Thecc1EG028132, Thecc1EG028712, Thecc1EG028738, Thecc1EG029213, Thecc1EG029326, Thecc1EG029345, Thecc1EG029459, Thecc1EG029501, Thecc1EG029678, Thecc1EG029700, Thecc1EG029716, Thecc1EG029981, Thecc1EG030007,
Thecc1EG030040, Thecc1EG030119, Thecc1EG030243, Thecc1EG030245, Thecc1EG030262, Thecc1EG030315, Thecc1EG030317, Thecc1EG030414, Thecc1EG030518, Thecc1EG030579, Thecc1EG030655, Thecc1EG030694, Thecc1EG030881, Thecc1EG030954, Thecc1EG031273, Thecc1EG031288, Thecc1EG031359, Thecc1EG031369, Thecc1EG031526, Thecc1EG031651, Thecc1EG031655, Thecc1EG031675, Thecc1EG031677, Thecc1EG031831, Thecc1EG031944,
Thecc1EG032000, Thecc1EG032013, Thecc1EG032154, Thecc1EG032155, Thecc1EG032278, Thecc1EG032464, Thecc1EG032594, Thecc1EG032982, Thecc1EG033375, Thecc1EG033562, Thecc1EG033704, Thecc1EG033747, Thecc1EG033840, Thecc1EG033937, Thecc1EG034038, Thecc1EG034061, Thecc1EG034120, Thecc1EG034321, Thecc1EG034419, Thecc1EG034464, Thecc1EG034498, Thecc1EG034691, Thecc1EG034692, Thecc1EG034868, Thecc1EG035613,
Thecc1EG035896, Thecc1EG036196, Thecc1EG036275, Thecc1EG036278, Thecc1EG036337, Thecc1EG036433, Thecc1EG036496, Thecc1EG036535, Thecc1EG036804, Thecc1EG036891, Thecc1EG036984, Thecc1EG036985, Thecc1EG037092, Thecc1EG037106, Thecc1EG037243, Thecc1EG037304, Thecc1EG037308, Thecc1EG037345, Thecc1EG037591, Thecc1EG037674, Thecc1EG037675, Thecc1EG037861, Thecc1EG037910, Thecc1EG037911, Thecc1EG038066,
Thecc1EG038249, Thecc1EG038499, Thecc1EG038565, Thecc1EG038923, Thecc1EG039426, Thecc1EG040005, Thecc1EG040352, Thecc1EG040633, Thecc1EG040657, Thecc1EG040727, Thecc1EG041007, Thecc1EG041008, Thecc1EG041268, Thecc1EG041684, Thecc1EG041712, Thecc1EG041713, Thecc1EG041717, Thecc1EG041718, Thecc1EG041722, Thecc1EG041723, Thecc1EG041781, Thecc1EG041811, Thecc1EG041868, Thecc1EG041869, Thecc1EG041927,
Thecc1EG041951, Thecc1EG042003, Thecc1EG042065, Thecc1EG042069, Thecc1EG042121, Thecc1EG042219, Thecc1EG042258, Thecc1EG042328, Thecc1EG042347, Thecc1EG042442, Thecc1EG042741, Thecc1EG043071, Thecc1EG043250, Thecc1EG043360, Thecc1EG043378, Thecc1EG043476, Thecc1EG043498, Thecc1EG043568, Thecc1EG044295, Thecc1EG044345, Thecc1EG044426, Thecc1EG044903, Thecc1EG045018, Thecc1EG045019, Thecc1EG045117,
Thecc1EG045340, Thecc1EG045378, Thecc1EG046081, Thecc1EG046171, Thecc1EG046184, Thecc1EG046238, Thecc1EG046696, Thecc1EG046797, Thecc1EG046934, Thecc1EG046942, Thecc1EG046982, Thecc1EG046987, Thecc1EG047038
